Viral carcinogenesis - Loxodonta africana (African savanna elephant)
KEGG pathway lav05203
Organism: Loxodonta africana (African savanna elephant) (Eukaryotes > Animals > Mammals > Proboscidea)
Genes are placed on KEGG's reference pathway by orthology. The organism may not use every step.
Class: Human Diseases > Cancer: overview

Interactions and regulation (reference wiring, genes placed by orthology):
* Key: -> activation, -| inhibition, => induced expression, =| repressed expression, --- binding, -+- dissociation, ..> indirect effect, -/- lost interaction, ... state change.
* MDM2 -| TP53
* EP300/CREBBP -| TP53
* PSMC1 -| RB1

Genes:
* PKM (100676056): pyruvate kinase PKM isoform X1 [K00873; EC 2.7.1.40]
* PIK3CA (100657948): phosphatidylinositol 4,5-bisphosphate 3-kinase catalytic subunit alpha isoform [K00922; EC 2.7.1.153]
* PIK3CB (100658340): phosphatidylinositol 4,5-bisphosphate 3-kinase catalytic subunit beta isoform isoform X1 [K00922; EC 2.7.1.153]
* PIK3CD (100666266): phosphatidylinositol 4,5-bisphosphate 3-kinase catalytic subunit delta isoform [K00922; EC 2.7.1.153]
* CDK1 (100668529): cyclin-dependent kinase 1 isoform X1 [K02087; EC 2.7.11.22, 2.7.11.23]
* CDK4 (104847103): cyclin-dependent kinase 4 [K02089; EC 2.7.11.22]
* CDK6 (100655429): cyclin-dependent kinase 6 isoform X1 [K02091; EC 2.7.11.22]
* ATP6V0D2 (100662095): V-type proton ATPase subunit d 2 [K02146]
* ATP6V0D1 (100677484): V-type proton ATPase subunit d 1 isoform X2 [K02146]
* BAD (100668387): bcl2-associated agonist of cell death [K02158]
* BAX (100673560): apoptosis regulator BAX [K02159]
* CASP3 (100672256): caspase-3 isoform X2 [K02187; EC 3.4.22.56]
* CDK2 (100668134): cyclin-dependent kinase 2 isoform X2 [K02206; EC 2.7.11.22]
* CHEK1 (100658513): LOW QUALITY PROTEIN: serine/threonine-protein kinase Chk1 [K02216; EC 2.7.11.1]
* POLB (100657074): DNA polymerase beta [K02330; EC 2.7.7.7, 4.2.99.-]
* NFKB1 (100662194): nuclear factor NF-kappa-B p105 subunit isoform X1 [K02580]
* PIK3R1 (100653731): phosphatidylinositol 3-kinase regulatory subunit alpha isoform X1 [K02649]
* PIK3R2 (100665045): phosphatidylinositol 3-kinase regulatory subunit beta [K02649]
* PIK3R3 (100675496): phosphatidylinositol 3-kinase regulatory subunit gamma [K02649]
* PSMC1 (100659329): 26S proteasome regulatory subunit 4 [K03062]
* TBPL2 (100665593): TATA box-binding protein-like protein 2 [K03120]
* TBPL1 (100668871): TATA box-binding protein-like protein 1 [K03120]
* TBP (100676280): TATA-box-binding protein [K03120]
* GTF2A1 (100656487): transcription initiation factor TFIIA large subunit [K03122]
* GTF2A1L (100675970): transcription initiation factor TFIIA large subunit [K03122]
* GTF2A2 (100666112): transcription initiation factor TFIIA small subunit [K03123]
* GTF2B (100676323): transcription initiation factor TFIIB [K03124]
* GTF2E1 (100674244): transcription initiation factor TFIIE subunit alpha [K03136]
* GTF2E2 (100669858): transcription initiation factor TFIIE subunit beta [K03137]
* GTF2H1 (100669198): general transcription factor IIH subunit 1 isoform X1 [K03141]
* GTF2H2 (100657525): general transcription factor IIH subunit 2 isoform X3 [K03142]
* GTF2H3 (100671793): general transcription factor IIH subunit 3 isoform X4 [K03143]
* GTF2H4 (100663281): general transcription factor IIH subunit 4 [K03144]
* LTBR (100672715): tumor necrosis factor receptor superfamily member 3 [K03159]
* TRADD (100657751): tumor necrosis factor receptor type 1-associated DEATH domain protein isoform X4 [K03171]
* TRAF1 (100656766): TNF receptor-associated factor 1 isoform X1 [K03172]
* TRAF2 (100670400): TNF receptor-associated factor 2 isoform X2 [K03173; EC 2.3.2.27]
* TRAF3 (100668716): TNF receptor-associated factor 3 [K03174]
* CDC20 (100667610): cell division cycle protein 20 homolog isoform X1 [K03363]
* SKP2 (100676976): S-phase kinase-associated protein 2 isoform X1 [K03875]
* C3 (100657489): complement C3 [K03990]
* 100660478: C-C chemokine receptor type 3 [K04178]
* CCR4 (100671108): C-C chemokine receptor type 4 [K04179]
* CCR5 (100169649): chemokine (C-C motif) receptor 5 [K04180]
* CCR8 (100666666): C-C chemokine receptor type 8 [K04183]
* PRKACB (100656966): cAMP-dependent protein kinase catalytic subunit beta isoform X1 [K04345; EC 2.7.11.11]
* PRKACA (100674245): cAMP-dependent protein kinase catalytic subunit alpha [K04345; EC 2.7.11.11]
* GRB2 (100655474): growth factor receptor-bound protein 2 [K04364]
* MAPK3 (100658240): mitogen-activated protein kinase 3 [K04371; EC 2.7.11.24]
* MAPK1 (100665157): mitogen-activated protein kinase 1 [K04371; EC 2.7.11.24]
* ATF4 (100662521): cyclic AMP-dependent transcription factor ATF-4 isoform X2 [K04374]
* SRF (100665081): serum response factor isoform X2 [K04378]
* RAC1 (100664204): ras-related C3 botulinum toxin substrate 1 [K04392]
* CDC42 (100664103): cell division control protein 42 homolog [K04393]
* CASP8 (100660542): caspase-8 isoform X1 [K04398; EC 3.4.22.61]
* 100663575: caspase 8 [K04398; EC 3.4.22.61]
* MAPKAPK2 (100658205): MAP kinase-activated protein kinase 2 isoform X1 [K04443; EC 2.7.11.1]
* JUN (100670432): transcription factor AP-1 [K04448]
* ATF2 (100657989): cyclic AMP-dependent transcription factor ATF-2 isoform X1 [K04450]
* TP53 (100663725): cellular tumor antigen p53 isoform X1 [K04451]
* NFKB2 (100657917): nuclear factor NF-kappa-B p100 subunit isoform X2 [K04469]
* EP300 (100661096): LOW QUALITY PROTEIN: histone acetyltransferase p300 [K04498; EC 2.3.1.48]
* CREBBP (100663731): LOW QUALITY PROTEIN: CREB-binding protein [K04498; EC 2.3.1.48]
* CCND1 (100669703): G1/S-specific cyclin-D1 [K04503]
* RHOA (100677447): transforming protein RhoA [K04513]
* RBL1 (100673003): retinoblastoma-like protein 1 isoform X1 [K04681]
* CDKN2B (100664726): cyclin-dependent kinase 4 inhibitor B [K04685]
* STAT3 (100669583): signal transducer and activator of transcription 3 isoform X2 [K04692]
* IRF9 (100673235): interferon regulatory factor 9 isoform X2 [K04693]
* NFKBIA (100675651): NF-kappa-B inhibitor alpha [K04734]
* RELA (100654730): transcription factor p65 isoform X2 [K04735]
* IL6ST (100669556): interleukin-6 receptor subunit beta isoform X2 [K05060]
* IRF3 (100667571): interferon regulatory factor 3 [K05411]
* ACTN4 (100655307): alpha-actinin-4 [K05699]
* ACTN1 (100661051): alpha-actinin-1 isoform X2 [K05699]
* SRC (100675475): proto-oncogene tyrosine-protein kinase Src [K05704; EC 2.7.10.2]
* PXN (100671127): paxillin isoform X5 [K05760]
* SCIN (100668622): adseverin [K05768]
* GSN (100675647): gelsolin isoform X1 [K05768]
* LYN (100673903): tyrosine-protein kinase Lyn isoform X2 [K05854; EC 2.7.10.2]
* SYK (100663651): LOW QUALITY PROTEIN: tyrosine-protein kinase SYK [K05855; EC 2.7.10.2]
* CREB1 (100675162): cyclic AMP-responsive element-binding protein 1 isoform X1 [K05870]
* RBPJ (100656967): recombining binding protein suppressor of hairless isoform X1 [K06053]
* RBPJL (100660392): recombining binding protein suppressor of hairless-like protein [K06053]
* KAT2A (100668740): LOW QUALITY PROTEIN: histone acetyltransferase KAT2A [K06062; EC 2.3.1.48]
* KAT2B (100671393): histone acetyltransferase KAT2B [K06062; EC 2.3.1.48]
* SNW1 (100657629): SNW domain-containing protein 1 [K06063]
* HDAC1 (100666845): histone deacetylase 1 isoform X2 [K06067; EC 3.5.1.98]
* HDAC2 (100673540): LOW QUALITY PROTEIN: histone deacetylase 2 [K06067; EC 3.5.1.98]
* RB1 (100673196): retinoblastoma-associated protein [K06618]
* 104845647: cyclin-dependent kinase inhibitor 2A [K06621]
* CDKN1B (100674125): cyclin-dependent kinase inhibitor 1B [K06624]
* CDKN1A (100671706): cyclin-dependent kinase inhibitor 1 [K06625]
* CCNE1 (100659451): G1/S-specific cyclin-E1 isoform X1 [K06626]
* CCNE2 (100668342): G1/S-specific cyclin-E2 isoform X1 [K06626]
* CCNA2 (100654979): cyclin-A2 [K06627]
* CCNA1 (100667107): cyclin-A1 [K06627]
* YWHAE (100658987): 14-3-3 protein epsilon isoform X1 [K06630]
* MDM2 (100669448): E3 ubiquitin-protein ligase Mdm2 isoform X2 [K06643; EC 2.3.2.27]
* MAD1L1 (100675028): mitotic spindle assembly checkpoint protein MAD1 isoform X3 [K06679]
* 100653700: HLA class I histocompatibility antigen, A-11 alpha chain-like [K06751]
* 100655144: HLA class I histocompatibility antigen, B-37 alpha chain-like [K06751]
* 100656828: HLA class I histocompatibility antigen, B-67 alpha chain-like isoform X1 [K06751]
* 100657492: HLA class I histocompatibility antigen, A-11 alpha chain-like isoform X2 [K06751]
* 100659386: HLA class I histocompatibility antigen, B-39 alpha chain-like [K06751]
* 100661889: HLA class I histocompatibility antigen, B-37 alpha chain-like [K06751]
* 100662084: HLA class I histocompatibility antigen, A-11 alpha chain-like [K06751]
* 100664043: patr class I histocompatibility antigen, A-5 alpha chain-like isoform X1 [K06751]
* 100664893: HLA class I histocompatibility antigen, A-3 alpha chain-like [K06751]
* 100666034: HLA class I histocompatibility antigen, Cw-3 alpha chain-like isoform X1 [K06751]
* 100666699: HLA class I histocompatibility antigen, A-3 alpha chain-like isoform X1 [K06751]
* 100667271: patr class I histocompatibility antigen, A-2 alpha chain-like [K06751]
* 100667840: HLA class I histocompatibility antigen, B-40 alpha chain-like isoform X1 [K06751]
* 100669340: H-2 class I histocompatibility antigen, Q10 alpha chain-like isoform X1 [K06751]
* 100676481: HLA class I histocompatibility antigen, alpha chain G-like isoform X1 [K06751]
* 100676584: LOW QUALITY PROTEIN: class I histocompatibility antigen, Gogo-B*0101 alpha chain-like [K06751]
* 100676766: HLA class I histocompatibility antigen, A-3 alpha chain-like isoform X1 [K06751]
* IKBKG (100661492): LOW QUALITY PROTEIN: NF-kappa-B essential modulator [K07210]
* KRAS (100661512): GTPase KRas isoform X2 [K07827]
* NRAS (100659051): GTPase NRas [K07828]
* RASA2 (100655944): ras GTPase-activating protein 2 isoform X1 [K08053]
* HPN (100673906): hepsin [K08665; EC 3.4.21.106]
* CREB5 (100675079): cyclic AMP-responsive element-binding protein 5 isoform X1 [K09047]
* CREB3L1 (100653565): cyclic AMP-responsive element-binding protein 3-like protein 1 [K09048]
* CREB3L2 (100666211): cyclic AMP-responsive element-binding protein 3-like protein 2 [K09048]
* CREB3L3 (100670574): cyclic AMP-responsive element-binding protein 3-like protein 3 [K09048]
* CREB3L4 (100673694): cyclic AMP-responsive element-binding protein 3-like protein 4 [K09048]
* CREB3 (100677344): cyclic AMP-responsive element-binding protein 3 isoform X1 [K09048]
* ATF6B (100666885): cyclic AMP-dependent transcription factor ATF-6 beta isoform X2 [K09049]
* REL (100669214): proto-oncogene c-Rel [K09254]
* IRF7 (100655418): LOW QUALITY PROTEIN: interferon regulatory factor 7 [K09447]
* DNAJA3 (100662409): dnaJ homolog subfamily A member 3, mitochondrial isoform X2 [K09504]
* TRAF5 (100663885): TNF receptor-associated factor 5 [K09849]
* PMAIP1 (100677531): phorbol-12-myristate-13-acetate-induced protein 1 [K10131]
* CCND2 (100668070): G1/S-specific cyclin-D2 [K10151]
* CCND3 (100668683): G1/S-specific cyclin-D3 isoform X1 [K10152]
* UBE3A (100663548): ubiquitin-protein ligase E3A isoform X1 [K10587; EC 2.3.2.26]
* DDB1 (100659188): DNA damage-binding protein 1 [K10610]
* UBR4 (100674342): E3 ubiquitin-protein ligase UBR4 [K10691; EC 2.3.2.27]
* JAK1 (100655548): tyrosine-protein kinase JAK1 [K11217; EC 2.7.10.2]
* JAK3 (100665896): LOW QUALITY PROTEIN: tyrosine-protein kinase JAK3 [K11218; EC 2.7.10.2]
* 100672448: signal transducer and activator of transcription 5A [K11223]
* STAT5B (100669299): signal transducer and activator of transcription 5B isoform X1 [K11224]
* 100657060: histone H2B type 2-E [K11252]
* 100657920: histone H2B type 1-L [K11252]
* 100658765: histone H2B type 2-F [K11252]
* 100660148: histone H2B type 1-N [K11252]
* 100661012: histone H2B type 1-H [K11252]
* 100662145: histone H2B type 1-F/J/L-like [K11252]
* 100663269: histone H2B type 1 [K11252]
* 100663722: histone H2B type 1 [K11252]
* 100664570: histone H2B type 1 [K11252]
* 100665018: histone H2B subacrosomal variant-like [K11252]
* 100667137: histone H2B type 1 [K11252]
* 100667419: histone H2B type 1 [K11252]
* 100668844: histone H2B type 1 [K11252]
* 100669124: histone H2B type 1-M [K11252]
* 100669973: histone H2B type 1 [K11252]
* 100670660: histone H2B type 3-B-like [K11252]
* 100670942: histone H2B type 3-B [K11252]
* 100671682: histone H2B type 1-B [K11252]
* 100673143: histone H2B type 1-K [K11252]
* 100674008: histone H2B type 1-J [K11252]
* 100675119: histone H2B type 1-A [K11252]
* 100675393: histone H2B type 1-B-like [K11252]
* 100675398: histone H2B type 1-A-like [K11252]
* 100675676: histone H2B type 1-B-like [K11252]
* 111750617: late histone H2B.L4-like [K11252]
* 100665424: histone H4 [K11254]
* 100666280: histone H4 [K11254]
* 100670545: histone H4 [K11254]
* 100672832: histone H4 [K11254]
* 100673434: histone H4 [K11254]
* 100676110: histone H4 [K11254]
* 111752375: histone H4 [K11254]
* 111752376: histone H4 [K11254]
* HDAC3 (100662346): LOW QUALITY PROTEIN: histone deacetylase 3 [K11404; EC 3.5.1.98]
* HDAC8 (100662291): histone deacetylase 8 isoform X3 [K11405; EC 3.5.1.98]
* HDAC5 (100657549): histone deacetylase 5 isoform X1 [K11406; EC 3.5.1.98]
* HDAC4 (100676072): histone deacetylase 4 [K11406; EC 3.5.1.98]
* HDAC6 (100677211): histone deacetylase 6 isoform X1 [K11407; EC 3.5.1.98]
* HDAC7 (100656084): histone deacetylase 7 isoform X2 [K11408; EC 3.5.1.98]
* HDAC9 (100663116): LOW QUALITY PROTEIN: histone deacetylase 9 [K11409; EC 3.5.1.98]
* HDAC11 (100675184): histone deacetylase 11 isoform X1 [K11418; EC 3.5.1.98]
* DDX3X (100670926): ATP-dependent RNA helicase DDX3X isoform X1 [K11594; EC 5.6.2.7]
* CHD4 (100671941): LOW QUALITY PROTEIN: chromodomain-helicase-DNA-binding protein 4 [K11643; EC 5.6.2.-]
* USP7 (100665823): ubiquitin carboxyl-terminal hydrolase 7 [K11838; EC 3.4.19.12]
* DLG1 (100662117): disks large homolog 1 isoform X1 [K12076]
* EGR2 (100665680): LOW QUALITY PROTEIN: E3 SUMO-protein ligase EGR2 [K12496]
* EGR3 (100672241): early growth response protein 3 [K12497]
* HNRNPK (100657236): heterogeneous nuclear ribonucleoprotein K [K12886]
* BAK1 (100669799): bcl-2 homologous antagonist/killer [K14021]
* VDAC3 (100656308): voltage-dependent anion-selective channel protein 3 [K15041]
* VAC14 (100668656): vacuole morphology and inheritance protein 14 [K15305]
* RANBP1 (100672940): Ran-binding protein 1 [K15306]
* SP100 (100659851): nuclear autoantigen Sp-100 isoform X1 [K15413]
* SND1 (100663306): staphylococcal nuclease domain-containing protein 1 [K15979]
* MRPS18B (100671242): 28S ribosomal protein S18b, mitochondrial isoform X2 [K16174]
* SCRIB (100673917): LOW QUALITY PROTEIN: protein scribble homolog [K16175]
* EIF2AK2 (100665908): interferon-induced, double-stranded RNA-activated protein kinase isoform X2 [K16195; EC 2.7.11.1]
* YWHAB (100658856): LOW QUALITY PROTEIN: 14-3-3 protein beta/alpha [K16197]
* YWHAQ (100664090): 14-3-3 protein theta [K16197]
* YWHAZ (100672224): 14-3-3 protein zeta/delta [K16197]
* YWHAG (100653674): 14-3-3 protein gamma [K16198]
* YWHAH (104846772): LOW QUALITY PROTEIN: 14-3-3 protein eta [K16198]
* RBL2 (100660308): retinoblastoma-like protein 2 [K16332]
* HDAC10 (100659892): LOW QUALITY PROTEIN: histone deacetylase 10 [K18671; EC 3.5.1.98]
